Peptidyl-diphthamide biosynthesis in Cnemophilus loriae

Class: Protein modification. Proteins placed by automatic annotation (unreviewed entries).

Member: diphthine--ammonia ligase (EC 6.3.1.14). Genes: Dph6 (CNELOR_R00440, A0A7K8AC13)
  diphthine-[translation elongation factor 2] + NH4(+) + ATP = diphthamide-[translation elongation factor 2] + AMP + diphosphate + H(+) [RHEA:19753]
Member: 2-(3-amino-3-carboxypropyl)histidine synthase (EC 2.5.1.108). Genes: Dph1 (CNELOR_R06364, A0A7K8AE57)
  L-histidyl-[translation elongation factor 2] + S-adenosyl-L-methionine = 2-[(3S)-amino-3-carboxypropyl]-L-histidyl-[translation elongation factor 2] + S-methyl-5'-thioadenosine + H(+) [RHEA:36783]
Member: diphthine methyl ester synthase (EC 2.1.1.314). Genes: Dph5 (CNELOR_R09612, A0A7K8AVG3)
  2-[(3S)-amino-3-carboxypropyl]-L-histidyl-[translation elongation factor 2] + 4 S-adenosyl-L-methionine = diphthine methyl ester-[translation elongation factor 2] + 4 S-adenosyl-L-homocysteine + 3 H(+) [RHEA:42652]
Other members. Genes: Dph2 (CNELOR_R05141, A0A7K8AJ78)
